Organism: Achromobacter xylosoxidans A8, genome GCF_000165835.1 (Betaproteobacteria); 1 of 1 orthologous groups of one pathway present.

- Eda, 2-keto-3-deoxy-6-phosphogluconate aldolase (COG0800; EC 4.1.2.14): AXYL_RS04710 (WP_013391681.1, 216 aa), AXYL_RS28845 (WP_013396422.1, 217 aa)
  2-dehydro-3-deoxy-6-phospho-D-gluconate = D-glyceraldehyde 3-phosphate + pyruvate

Pathway or system: Entner-Doudoroff pathway.
